Protoheme biosynthesis in Aquilegia coerulea

Class: Porphyrin-containing compound metabolism. Proteins placed by automatic annotation (unreviewed entries).

Sub-pathway: protoheme from protoporphyrin-IX
Step 1 of 1: protoporphyrin ferrochelatase (EC 4.98.1.1). Genes: AQUCO_05500103v1 (A0A2G5CH29), AQUCO_05500095v1 (A0A2G5CH38), AQUCO_01400062v1 (A0A2G5DUA7), AQUCO_00100122v1 (A0A2G5F8U8)
  heme b + 2 H(+) = protoporphyrin IX + Fe(2+) [RHEA:22584]

Not placed at a step:
Other members. Genes: AQUCO_01500041v1 (A0A2G5DRW8)
